A KEGG organism pathway
Organism: Parvibaculum lavamentivorans (Prokaryotes > Bacteria > Alphaproteobacteria > Parvibaculum)
The steps and any description are KEGG's general ones. This genome's genes are matched to them by orthology.

Reactions:
  D-Ornithine <=> 5-Amino-2-oxopentanoic acid. D-Ornithine + 2-Oxo acid <=> 5-Amino-2-oxopentanoic acid + D-Amino acid (R02459, EC 2.6.1.21). Catalysed by D-alanine transaminase: Plav_3125.
  D-Arginine <=> 5-Guanidino-2-oxopentanoate. D-Arginine + 2-Oxo acid <=> 5-Guanidino-2-oxopentanoate + D-Amino acid (R02924, EC 2.6.1.21). Catalysed by D-alanine transaminase: Plav_3125.
  L-Alanine <=> D-Alanine (R00401, EC 5.1.1.1). Catalysed by alanine racemase: Plav_3482.
  D-Alanine <=> Pyruvate. D-Alanine + 2-Oxoglutarate <=> Pyruvate + D-Glutamate (R01148, EC 2.6.1.21). Catalysed by D-alanine transaminase: Plav_3125.
  D-Alanine => D-Alanyl-D-alanine. ATP + 2 D-Alanine <=> ADP + Orthophosphate + D-Alanyl-D-alanine (R01150, EC 6.3.2.4). Catalysed by D-alanine-D-alanine ligase: Plav_2424.
  D-Alanine <=> Pyruvate. D-Amino acid + Pyruvate <=> 2-Oxo acid + D-Alanine (R01344, EC 2.6.1.21). Catalysed by D-alanine transaminase: Plav_3125.
  D-Glutamine => D-Glutamate. D-Glutamine + H2O <=> D-Glutamate + Ammonia (R01579, EC 3.5.1.2). Catalysed by phosphoribosylformylglycinamidine synthase subunit PurQ / glutaminase: Plav_2587.
  D-Glutamate => UDP-N-acetylmuramoyl-L-alanyl-D-glutamate. ATP + UDP-N-acetylmuramoyl-L-alanine + D-Glutamate <=> ADP + Orthophosphate + UDP-N-acetylmuramoyl-L-alanyl-D-glutamate (R02783, EC 6.3.2.9). Catalysed by UDP-N-acetylmuramoylalanine--D-glutamate ligase: Plav_2419.
  N-Acetyl-D-glutamate <=> N-Acetyl-L-glutamate (R13097, EC 5.1.1.25). Catalysed by L-Ala-D/L-Glu epimerase / N-acetyl-D-glutamate racemase: Plav_2509.
  L-Glutamate <=> D-Glutamate (R00260, EC 5.1.1.3). Catalysed by glutamate racemase: Plav_0264.
  D-Phenylalanine => Phenylpyruvate. D-Phenylalanine + H2O + Quinone <=> Phenylpyruvate + Ammonia + Hydroquinone (R01374, EC 1.4.5.1). Catalysed by D-amino-acid dehydrogenase: Plav_0886.
  D-Phenylalanine <=> Phenylpyruvate. D-Phenylalanine + 2-Oxoglutarate <=> Phenylpyruvate + D-Glutamate (R01582, EC 2.6.1.21). Catalysed by D-alanine transaminase: Plav_3125.
  LL-2,6-Diaminoheptanedioate <=> meso-2,6-Diaminoheptanedioate (R02735, EC 5.1.1.7). Catalysed by diaminopimelate epimerase: Plav_1415.
  meso-2,6-Diaminoheptanedioate => L-Lysine. meso-2,6-Diaminoheptanedioate <=> L-Lysine + CO2 (R00451, EC 4.1.1.20). Catalysed by diaminopimelate decarboxylase: Plav_1600.
  D-Lysine => 6-Amino-2-oxohexanoate. D-Lysine + 2-Oxo acid <=> 6-Amino-2-oxohexanoate + D-Amino acid (R02851, EC 2.6.1.21). Catalysed by D-alanine transaminase: Plav_3125.

Name of this pathway: D-Amino acid metabolism - Parvibaculum lavamentivorans
KEGG pathway pla00470
Class: Metabolism > Metabolism of other amino acids
